Murein Biosynthesis in Brevibacterium sandarakinum DSM 22082
Subsystem of EMBL GEMs Brevibacterium sandarakinum DSM 22082, a genome-scale metabolic model of Brevibacterium sandarakinum DSM 22082. It holds 9 reactions and 5 genes.
The model file names no subsystems; reactions are grouped by the subsystem or pathway that their identifiers have in BiGG, VMH, KEGG or MetaCyc, so a group may be only a fragment of its pathway.

- N-Acetyl-D-mannosamine + H2O + Phosphoenolpyruvate => N-Acetylneuraminate + Phosphate in the cytosol. N-Acetylneuraminate pyruvate-lyase (EC 2.5.1.56), encoded by WP_092106653.1.
- H2O + Two linked disacharide pentapeptide and tripeptide murein units (uncrosslinked, middle of chain) => D-Alanine + Two linked disacharide tetrapeptide and tripeptide murein units (uncrosslinked, middle of chain) in the periplasm. Murein D,D-carboxypeptidase (murein5p3p) (periplasm) (EC 3.4.16.4), encoded by WP_092103280.1.
- 2 Undecaprenyl-diphospho-N-acetylmuramoyl-(N-acetylglucosamine)-L-ala-D-glu-meso-2,6-diaminopimeloyl-D-ala-D-ala [cytosol] => 2 H+ [cytosol] + 2 Undecaprenyl diphosphate [cytosol] + Two linked disacharide pentapeptide murein units (uncrosslinked, middle of chain) [periplasm]. Murein polymerizing transglycosylase, encoded by WP_092105171.1 or WP_092107640.1.
- Two linked disacharide pentapeptide murein units (uncrosslinked, middle of chain) => D-Alanine + Two disacharide linked murein units, pentapeptide crosslinked tetrapeptide (A2pm->D-ala) (middle of chain) in the periplasm. Murein crosslinking transpeptidase 1A:(A2pm->D-ala) (periplasm), encoded by WP_092105047.1.
- H2O + Two disacharide linked murein units, pentapeptide crosslinked tetrapeptide (A2pm->D-ala) (middle of chain) => D-Alanine + Two disacharide linked murein units, tetrapeptide corsslinked tetrapeptide (A2pm->D-ala) (middle of chain) in the periplasm. Murein D,D-carboxypeptidase (murein5px4p) (periplasm) (EC 3.4.16.4), encoded by WP_092103280.1.
- Two linked disacharide pentapeptide murein units (uncrosslinked, middle of chain) => D-Alanyl-D-alanine + Two disacharide linked murein units, pentapeptide corsslinked tripeptide (A2pm->A2pm) (middle of chain) in the periplasm. Murein crosslinking transpeptidase 1B:(A2pm->A2pm) (periplasm), encoded by WP_092105047.1.
- H2O + Two linked disacharide pentapeptide murein units (uncrosslinked, middle of chain) => D-Alanine + Two linked disacharide pentapeptide and tetrapeptide murein units (uncrosslinked, middle of chain) in the periplasm. Murein D,D-carboxypeptidase (murein5p5p) (periplasm) (EC 3.4.16.4), encoded by WP_092103280.1.
- H2O + Two linked disacharide pentapeptide and tetrapeptide murein units (uncrosslinked, middle of chain) => D-Alanine + Two linked disacharide tetrapeptide murein units (uncrosslinked, middle of chain) in the periplasm. Murein D,D-carboxypeptidase (murein5p4p) (periplasm) (EC 3.4.16.4), encoded by WP_092103280.1.
- H2O + Two linked disacharide tetrapeptide murein units (uncrosslinked, middle of chain) => D-Alanine + Two linked disacharide tetrapeptide and tripeptide murein units (uncrosslinked, middle of chain) in the periplasm. Murein L,D-carboxypeptidase (murein4p4p) (periplasm) (EC 3.4.17.13), no gene assigned.

Genes: WP_092106653.1, WP_092105047.1, WP_092103280.1, WP_092105171.1, WP_092107640.1